Lipid metabolism > glycerolipid biosynthesis
Allium sativum, MapMan bin assignment (PLAZA 5.0)

Identifier: 5.2
Parent bin: Lipid metabolism
Child terms with annotated genes: Lipid metabolism > glycerolipid biosynthesis > phosphatidate (54); Lipid metabolism > glycerolipid biosynthesis > diacylglycerol (19); Lipid metabolism > glycerolipid biosynthesis > triacylglycerol (7); Lipid metabolism > glycerolipid biosynthesis > phosphatidylethanolamine (37); Lipid metabolism > glycerolipid biosynthesis > phosphatidylcholine (36); Lipid metabolism > glycerolipid biosynthesis > phosphatidylserine (3); Lipid metabolism > glycerolipid biosynthesis > phosphatidylglycerol (8); Lipid metabolism > glycerolipid biosynthesis > cardiolipin (4)

Lipid metabolism > glycerolipid biosynthesis > phosphatidate (54):
Asa0G00689, Asa0G01302, Asa0G01303, Asa0G01304, Asa0G01514, Asa0G03113, Asa0G03502, Asa1G03233, Asa1G04516, Asa2G02079, Asa2G03809, Asa2G04604, Asa2G04605, Asa2G05601, Asa2G05602, Asa2G05643, Asa2G06363, Asa2G06379, Asa2G06779, Asa2G07281, Asa3G00065, Asa3G00908, Asa3G00909, Asa4G00792, Asa4G00991,
Asa4G04970, Asa5G01032, Asa5G02745, Asa5G05390, Asa6G00334, Asa6G01223, Asa6G02361, Asa6G02366, Asa6G03349, Asa6G03790, Asa6G03851, Asa6G04842, Asa6G05842, Asa7G00022, Asa7G00101, Asa7G01248, Asa7G01249, Asa7G01349, Asa7G05176, Asa7G05194, Asa8G00761, Asa8G01623, Asa8G01625, Asa8G01654, Asa8G02329,
Asa8G03217, Asa8G03270, Asa8G05532, Asa8G05540

Lipid metabolism > glycerolipid biosynthesis > diacylglycerol (19):
- Asa0G03021
- Asa1G00682
- Asa1G04451
- Asa3G00968
- Asa3G02806
- Asa4G03618
- Asa4G05405
- Asa6G01467
- Asa6G04861
- Asa6G06236
- Asa6G06388
- Asa7G01783
- Asa7G07123
- Asa8G01365
- Asa8G03190
- Asa8G05424
- Asa8G05514
- Asa8G05515
- Asa8G06287

Lipid metabolism > glycerolipid biosynthesis > triacylglycerol (7):
- Asa3G03832
- Asa4G05629
- Asa5G02007
- Asa8G00869
- Asa8G01200
- Asa8G01374
- Asa8G05063

Lipid metabolism > glycerolipid biosynthesis > phosphatidylethanolamine (37):
- Asa0G03843
- Asa0G03850
- Asa1G00640
- Asa1G00641
- Asa1G00807
- Asa1G00808
- Asa1G03663
- Asa1G03666
- Asa2G00544
- Asa2G00610
- Asa2G02563
- Asa3G00716
- Asa3G03158
- Asa3G04118
- Asa4G01274
- Asa4G01275
- Asa4G05150
- Asa4G05625
- Asa5G03314
- Asa5G03329
- Asa5G05365
- Asa5G06045
- Asa5G06046
- Asa6G02120
- Asa6G02602
- Asa6G02914
- Asa6G07162
- Asa7G01961
- Asa7G02362
- Asa7G03480
- Asa7G06067
- Asa7G06069
- Asa7G07635
- Asa8G01653
- Asa8G03144
- Asa8G03414
- Asa8G04196

Lipid metabolism > glycerolipid biosynthesis > phosphatidylcholine (36):
Asa0G03843, Asa2G02563, Asa2G05482, Asa3G00716, Asa3G04189, Asa4G04883, Asa4G06384, Asa5G00489, Asa5G00948, Asa5G01053, Asa5G01054, Asa5G01059, Asa5G01262, Asa5G01263, Asa5G01264, Asa5G01265, Asa5G01884, Asa6G00619, Asa6G01322, Asa6G02602, Asa6G04507, Asa6G04508, Asa6G05418, Asa6G06087, Asa6G06088,
Asa6G06089, Asa6G06095, Asa6G06721, Asa7G01463, Asa7G01961, Asa7G03857, Asa8G00184, Asa8G01934, Asa8G02752, Asa8G03650, Asa8G05880

Lipid metabolism > glycerolipid biosynthesis > phosphatidylserine (3):
- Asa3G02703
- Asa5G00242
- Asa7G02974

Lipid metabolism > glycerolipid biosynthesis > phosphatidylglycerol (8):
- Asa2G03855
- Asa5G02384
- Asa5G02385
- Asa6G00433
- Asa6G02418
- Asa6G02419
- Asa6G03046
- Asa7G04766

Lipid metabolism > glycerolipid biosynthesis > cardiolipin (4):
- Asa5G05892
- Asa5G03287
- Asa7G03204
- Asa2G00481
